Organism: Phanerochaete carnosa HHB-10118-sp. Proteins placed by automatic annotation (unreviewed entries).

Sub-pathway: AMP from adenine
Step 1 of 1: adenine phosphoribosyltransferase (EC 2.4.2.7). Genes: PHACADRAFT_158037 (K5V9V0)
  AMP + diphosphate = 5-phospho-alpha-D-ribose 1-diphosphate + adenine [RHEA:16609]

Sub-pathway: AMP from adenosine
Step 1 of 1: adenosine kinase (EC 2.7.1.20). Genes: PHACADRAFT_248374 (K5XEY1)
  adenosine + ATP = AMP + ADP + H(+) [RHEA:20824]

Pathway: AMP biosynthesis via salvage pathway (purine metabolism) in Phanerochaete carnosa HHB-10118-sp.
